EMBL GEMs Sulfurivirga caldicuralii DSM 17737, a genome-scale metabolic model of Sulfurivirga caldicuralii DSM 17737: subsystems with one or two reactions
The model file names no subsystems; reactions are grouped by the subsystem or pathway that their identifiers have in BiGG, VMH, KEGG or MetaCyc, so a group may be only a fragment of its pathway.

Nucleotides and nucleic acids
1. 3  nucleotidase  3  cMP (3NUCLE3), EC 3.1.3.6
   H2O + 3'-cmp -> Cytidine + Phosphate  (cytosol)
   Genes: WP_074201233.1
2. Deoxycytidine kinase (ADADir), EC 2.7.1.145, 2.7.1.213, 2.7.1.74
   ATP + Deoxycytidine -> ADP + DCMP + H+  (cytosol)

Aminosugars metabolism
1. Phosphoacetylglucosamine mutase (ACGAMPM), EC 5.4.2.3
   N-Acetyl-D-glucosamine 6-phosphate <-> N-Acetyl-D-glucosamine 1-phosphate  (cytosol)

IMP Biosynthesis
1. Phosphoribosylaminoimidazole carboxylase (AIRCr), EC 4.1.1.21
   5-amino-1-(5-phospho-D-ribosyl)imidazole + CO2 <-> 5-amino-1-(5-phospho-D-ribosyl)imidazole-4-carboxylate + H+  (cytosol)
   Genes: WP_074200722.1 and WP_074200723.1

Stickland Reaction
1. D-alanine transaminase (ALATA_D), EC 2.6.1.21
   2-Oxoglutarate + D-Alanine <-> D-Glutamate + Pyruvate  (cytosol)
   Genes: WP_074200966.1

Purine metabolism
1. Allantoin transport in via proton symport (ALLTNt2r)
   Allantoin [extracellular space] + H+ [extracellular space] <-> Allantoin [cytosol] + H+ [cytosol]
2. Deoxyadenosine kinase (DADNK), EC 2.7.1.76
   ATP + Deoxyadenosine -> ADP + DAMP + H+  (cytosol)

Alternate Carbon and Nitrogen source, Amines and Polyamines Metabolism
1. Betaine-aldehyde dehydrogenase (BETALDHy), EC 1.2.1.8
   Betaine aldehyde + H2O + NADP+ -> Glycine betaine + 2 H+ + NADPH  (cytosol)
2. CHOLINE-SULFATASE-RXN (CHOLSH), EC 3.1.6.6
   H2O + Choline sulfate -> Choline + H+ + Sulfate  (cytosol)

Cellulose Metabolism
1. Cellobiose phosphorylase (CEPA), EC 2.4.1.20
   Phosphate + Cellobiose <-> D-Glucose 1-phosphate + D-Glucose  (cytosol)

Other function
1. Choline dehydrogenase  FAD dependent (CHOLD2), EC 1.1.99.1
   Choline + FAD -> Betaine aldehyde + FADH2  (cytosol)
   Genes: WP_074201819.1

Transport, ABC system
1. Choline sulfate ABC transporter (CHOLSabc)
   ATP [cytosol] + H2O [cytosol] + Choline sulfate [periplasm] -> ADP [cytosol] + H+ [cytosol] + Phosphate [cytosol] + Choline sulfate [cytosol]

Other Amino Acid Metabolism
1. D amino acid oxidase (DALAOX), EC 1.4.3.3
   D-Alanine + H2O + O2 -> Hydrogen peroxide + Ammonium + Pyruvate  (cytosol)
   Genes: WP_084188312.1
2. G glutamyltransferase (GTMLT), EC 2.3.2.2
   L-Alanine + Reduced glutathione -> Cys-Gly + 5 L Glutamyl L alanine  (cytosol)

Riboflavin metabolism
1. GTP cyclohydrolase II (GTPCII)
   GTP + 3 H2O -> Formate + 2 H+ + Diphosphate + 2 5 Diamino 6 hydroxy 4 5 phosphoribosylamino pyrimidine  (cytosol)
   Genes: WP_074200847.1
2. Diaminohydroxyphosphoribosylaminopyrimidine deaminase (DHPPDA)
   H+ + H2O + 2 5 Diamino 6 hydroxy 4 5 phosphoribosylamino pyrimidine -> 5-Amino-6-(5'-phosphoribosylamino)uracil + Ammonium  (cytosol)

Fatty acid activation
1. Fatty acid  CoA ligase  hexadecanoate (FACOAL160), EC 6.2.1.3
   ATP + CoA + Hexadecanoate (n-C16:0) -> AMP + Palmitoyl-CoA (n-C16:0CoA) + Diphosphate  (cytosol)

TCA cycle
1. FRD5, EC 1.3.99.1
   Fumarate + Menaquinol 6 -> Succinate + Menaquinone 6  (cytosol)
2. Pyruvate dehydrogenase (dihydrolipoamide dehydrogenase) reversible (PDHcr), EC 1.8.1.4
   NAD+ + Dihydrolipoamide -> H+ + NADH + Lipoamide  (cytosol)

Membrane Metabolism
1. GGLUCT2
   5 L Glutamyl L alanine -> L-Alanine + 5-Oxoproline  (cytosol)

Galactose metabolism
1. Beta-glucuronidase (tryptophanyl) (GLCAASE3)
   H2O + Tryptophanyl-beta-D-glucuronide -> D-Glucuronate + H+ + L-Tryptophan  (cytosol)
2. Glucuronosyltransferase (tryptophanyl) (GLCURT)
   L-Tryptophan + UDP-D-glucuronate <-> UDP + Tryptophanyl-beta-D-glucuronide  (cytosol)

Glyoxylate Metabolism
1. Glyoxalate carboligase (GLXCL), EC 4.1.1.47
   2 Glyoxylate + H+ -> 2-Hydroxy-3-oxopropanoate + CO2  (cytosol)

Calvin cycle/Pentose phosphate pathway
1. Glyoxalase I; Ni-dependent (GLYOX_1), EC 4.4.1.5
   (R)-S-Lactoylglutathione <-> Reduced glutathione + Methylglyoxal  (cytosol)
   Genes: WP_074201086.1
2. Phosphoribulokinase (PRUK), EC 2.7.1.19
   ATP + D-Ribulose 5-phosphate -> ADP + H+ + D-Ribulose 1,5-bisphosphate  (cytosol)
   Genes: WP_074200506.1

Butanoate metabolism
1. HCO3 equilibration reaction (HCO3E), EC 4.2.1.1
   CO2 + H2O <-> H+ + Bicarbonate  (cytosol)
   Genes: none (spontaneous)

Respiratory chain
1. LDH D1 (LDH_D1)
   D-Lactate + Menaquinone 6 -> Pyruvate + Menaquinol 6  (cytosol)
   Genes: WP_074200809.1

Carbohydrates and related molecules
1. Methyl cis aconitase (MCA)
   2-Methylcitrate <-> Methylisocitrate  (cytosol)

Inositol phosphate metabolism
1. Myo Inositol 1 phosphate synthase (MI1PS), EC 5.5.1.4
   D-Glucose 6-phosphate -> 1D-myo-Inositol 1-phosphate  (cytosol)
   Genes: WP_074201909.1

Sulfur metabolism
1. Metanesulfonate reductase  NADPH2 (MSULR), EC 1.8.2.2
   3 H2O + 3 NADP+ + Methanethiol <-> 4 H+ + Methanesulfonate + 3 NADPH  (cytosol)
2. Sulfite reductase (menaquinol) periplasmic (SULR2pp)
   3 Menaquinol 8 [cytosol] + 2 H+ [periplasm] + Sulfite [periplasm] -> 3 Menaquinone 8 [cytosol] + 3 H2O [periplasm] + Hydrogen sulfide [periplasm]

Wood Ljungadhl Pathway
1. 5,10-methylenetetrahydrofolate reductase (Ferredoxin) Electron bifurcating (MTHFR5)
   H+ + 5,10-Methylenetetrahydrofolate + 2 NADH + Ferredoxin (oxidized form 4:2) <-> 5-Methyltetrahydrofolate + 2 NAD+ + Ferredoxin (reduced form 4:2)  (cytosol)

Other
1. Ammomnium proton dissociation (NH3c)
   H+ + Ammonia <-> Ammonium  (cytosol)
   Genes: none (spontaneous)

Biomass and maintenance functions
1. Nucleoside-triphosphatase (ATP) (NTP1), EC 3.6.4.9
   ATP + H2O -> ADP + H+ + Phosphate  (cytosol)
   Genes: WP_074200860.1 or WP_074201062.1 or WP_074201502.1
2. ATP maintenance requirement (ATPM), EC 3.6.1.15, 3.6.1.3, 3.6.1.5
   ATP + H2O -> ADP + H+ + Phosphate  (cytosol)
   Genes: none (spontaneous)

Nitrite metabolism
1. NTRARz
   Nitrate + Reduced thioredoxin -> H2O + Nitrite + Oxidized thioredoxin  (cytosol)
   Genes: WP_074201226.1

Central Metabolism
1. 3-oxoacid CoA-transferase (Succinyl-CoA: acetoacetate) (OCOAT1), EC 2.8.3.5
   Acetoacetate + Succinyl-CoA -> Acetoacetyl-CoA + Succinate  (cytosol)
2. Ribulose-bisphosphate carboxylase (RBPC), EC 4.1.1.39
   CO2 + H2O + D-Ribulose 1,5-bisphosphate -> 2 3-Phospho-D-glycerate + 2 H+  (cytosol)
   Genes: WP_074200542.1 or (WP_074200547.1 and WP_074200548.1)

Glutathione metabolism
1. 5-Oxoproline amidohydrolase (ATP-hydrolysing) (ir) (OPAH), EC 3.5.2.9
   ATP + 2 H2O + 5-Oxoproline -> ADP + L-Glutamate + H+ + Phosphate  (cytosol)
   Genes: WP_074201553.1

Amino Acid Metabolism
1. Ornithine transacetylase (ORNTAC), EC 2.3.1.35
   N2-Acetyl-L-ornithine + L-Glutamate <-> N-Acetyl-L-glutamate + Ornithine  (cytosol)
   Genes: WP_074200756.1
2. Phosphoserine:homoserine phosphotransferase (STPT1)
   L-Homoserine + O-Phospho-L-serine -> O-Phospho-L-homoserine + L-Serine  (cytosol)
   Genes: WP_074201557.1

Aromatic Acid Breakdown
1. Phenylacetic acid transport via outer membrane porin (PACt1)
   Phenylacetic acid [extracellular space] <-> Phenylacetic acid [periplasm]
   Genes: WP_074200868.1

Gluconeogenesis
1. Pyruvate dehydrogenase (lipoamide) (PDHa), EC 1.2.4.1
   H+ + Pyruvate + Lipoamide -> CO2 + S-Acetyldihydrolipoamide  (cytosol)
   Genes: WP_074201108.1
2. Pyruvate dehydrogenase (dihydrolipoamide) reversible (PDHbr), EC 2.3.1.12
   CoA + S-Acetyldihydrolipoamide <-> Acetyl-CoA + Dihydrolipoamide  (cytosol)
   Genes: WP_074201109.1

Respiration
1. Polyphosphate kinase (PPK2r)
   ATP + Diphosphate -> ADP + Inorganic triphosphate  (cytosol)
   Genes: WP_074200678.1 or WP_074201694.1
2. Polyphosphate kinase (PPKr)
   ATP + Phosphate -> ADP + Diphosphate  (cytosol)
   Genes: WP_074201694.1

Vitamin B6 metabolism
1. Pyridoxine oxidase (PYDXNO), EC 1.4.3.5
   O2 + Pyridoxine -> Hydrogen peroxide + Pyridoxal  (cytosol)
   Genes: WP_074200649.1

Pyridoxine Metabolism
1. Pyridoxal oxidase (PYDXO), EC 1.4.3.5
   2 Hydrogen peroxide + Pyridoxamine -> 2 H2O + Ammonium + 0.5 O2 + Pyridoxal  (cytosol)
   Genes: WP_074200649.1

Alternate Carbon source
1. Raffinose hydrolase (RAFHpp), EC 3.2.1.26
   H2O + Raffinose -> D-Fructose + Melibiose  (periplasm)

Carbon fixation
1. Ribulose-bisphosphate carboxylase (RBCh), EC 4.1.1.39
   O2 + D-Ribulose 1,5-bisphosphate -> 2-Phosphoglycolate + 3-Phospho-D-glycerate + 2 H+  (cytosol)
   Genes: WP_074200547.1 and WP_074200548.1

Pentose and glucuronate interconversions
1. RBK Dr (RBK_Dr), EC 2.7.1.16, 2.7.1.47
   ATP + D-Ribulose -> ADP + H+ + D-Ribulose 5-phosphate  (cytosol)

Glycine, serine and threonine metabolism
1. SER AL (SER_AL), EC 4.3.1.19
   L-Serine -> H+ + Pyruvate + Ammonia  (cytosol)
   Genes: WP_074201016.1

Oxidoreduction of electron transfer metabolites
1. Succinyl-coA reductase (NADPH) (SSCOARy), EC 1.2.1.76
   H+ + NADPH + Succinyl-CoA <-> CoA + NADP+ + Succinic semialdehyde  (cytosol)

Phosphate and sulfur
1. Sulfite reductase  NADPH2 (SULR_1), EC 1.8.1.2
   4 H+ + 3 NADPH + Sulfite -> 3 H2O + Hydrogen sulfide + 3 NADP+  (cytosol)
   Genes: WP_084188178.1

Cofactor and Prosthetic Group Metabolism
1. Hydrogen peroxide reductase (thioredoxin) (THIORDXi), EC 1.11.1.16
   Hydrogen peroxide + Reduced thioredoxin -> 2 H2O + Oxidized thioredoxin  (cytosol)
   Genes: (WP_074200480.1 and WP_074201229.1) or (WP_074201122.1 and WP_074201229.1)

Nucleotide interconversion
1. TMDSf, EC 2.1.1.45
   DUMP + Reduced FMN + 5,10-Methylenetetrahydrofolate -> DTMP + FMN + 5,6,7,8-Tetrahydrofolate  (cytosol)

Thiamine metabolism
1. Thiaminase (TMN), EC 3.5.99.2
   H2O + Thiamin -> 4-Amino-5-hydroxymethyl-2-methylpyrimidine + 4-Methyl-5-(2-hydroxyethyl)-thiazole + H+  (cytosol)

Tryptophan metabolism
1. Tryptophan transaminase (TRPTA), EC 2.6.1.27
   2-Oxoglutarate + L-Tryptophan <-> L-Glutamate + Indolepyruvate  (cytosol)
   Genes: WP_074201422.1

Pyrimidine metabolism
1. Uridine kinase (ITP:Uridine) (URIK3), EC 2.7.1.48
   ITP + Uridine -> H+ + IDP + UMP  (cytosol)